L-methionine biosynthesis via de novo pathway in Branchiostoma belcheri

Class: Amino-acid biosynthesis. Proteins placed by automatic annotation (unreviewed entries).

Sub-pathway: L-methionine from L-homocysteine (MetH route)
Step 1 of 1: methionine synthase (EC 2.1.1.13). Genes: LOC109471155 (A0A6P4Z8N1)
  (6S)-5-methyl-5,6,7,8-tetrahydrofolate + L-homocysteine = (6S)-5,6,7,8-tetrahydrofolate + L-methionine [RHEA:11172]

Not placed at a step:
Other members. Genes: LOC109463244 (A0A6P4XG70), LOC109464847 (A0A6P4XLN3), LOC109462372 (A0A6P4Y6V6), LOC109467561 (A0A6P4YV70), LOC109477750 (A0A6P4YZC2), LOC109474210 (A0A6P4Z0E7), LOC109474178 (A0A6P4ZFW6), LOC109474209 (A0A6P4ZG05)
